Organism: Marivirga sericea. Proteins placed by automatic annotation (unreviewed entries).

Sub-pathway: IMP from hypoxanthine
Step 1 of 1: hypoxanthine phosphoribosyltransferase (EC 2.4.2.8). Genes: SAMN05661096_03015 (A0A1X7KRA5)
  GMP + diphosphate = guanine + 5-phospho-alpha-D-ribose 1-diphosphate [RHEA:25424]
  IMP + diphosphate = hypoxanthine + 5-phospho-alpha-D-ribose 1-diphosphate [RHEA:17973]

Pathway: IMP biosynthesis via salvage pathway (purine metabolism) in Marivirga sericea.
